Glycolysis in Stemphylium lycopersici

Class: Carbohydrate degradation. Proteins placed by automatic annotation (unreviewed entries).

Sub-pathway: D-glyceraldehyde 3-phosphate and glycerone phosphate from D-glucose
Step 1 of 4: hexokinase (EC 2.7.1.1). Genes: DDE83_004448 (A0A364N4W2)
  a D-hexose + ATP = a D-hexose 6-phosphate + ADP + H(+) [RHEA:22740]
  D-fructose + ATP = D-fructose 6-phosphate + ADP + H(+) [RHEA:16125]
Step 2 of 4: glucose-6-phosphate isomerase (EC 5.3.1.9). Genes: pgi (DDE83_001684, A0A364NC53)
  alpha-D-glucose 6-phosphate = beta-D-fructose 6-phosphate [RHEA:11816]
Step 3 of 4: 6-phosphofructokinase (EC 2.7.1.11). Genes: DDE83_008550 (A0A364MT37)
  beta-D-fructose 6-phosphate + ATP = beta-D-fructose 1,6-bisphosphate + ADP + H(+) [RHEA:16109]
Step 4 of 4: fructose-bisphosphate aldolase (EC 4.1.2.13). Genes: DDE83_005146 (A0A364N380)
  beta-D-fructose 1,6-bisphosphate = D-glyceraldehyde 3-phosphate + dihydroxyacetone phosphate [RHEA:14729]

Sub-pathway: D-glyceraldehyde 3-phosphate from glycerone phosphate
Step 1 of 1: triose-phosphate isomerase (EC 5.3.1.1). Genes: DDE83_007721 (A0A364MVU1), DDE83_001776 (A0A364NCL0)
  D-glyceraldehyde 3-phosphate = dihydroxyacetone phosphate [RHEA:18585]

Sub-pathway: pyruvate from D-glyceraldehyde 3-phosphate
Step 1 of 5: glyceraldehyde-3-phosphate dehydrogenase (phosphorylating) (EC 1.2.1.12); glyceraldehyde-3-phosphate dehydrogenase (NAD(P)(+)) (phosphorylating) (EC 1.2.1.59). Genes: DDE83_005819 (A0A364N0W5)
  D-glyceraldehyde 3-phosphate + phosphate + NAD(+) = (2R)-3-phospho-glyceroyl phosphate + NADH + H(+) [RHEA:10300]
Step 3 of 5: phosphoglycerate mutase (2,3-diphosphoglycerate-dependent) (EC 5.4.2.11); phosphoglycerate mutase (2,3-diphosphoglycerate-independent) (EC 5.4.2.12). Genes: DDE83_004954 (A0A364N324)
  (2R)-2-phosphoglycerate = (2R)-3-phosphoglycerate [RHEA:15901]
Step 4 of 5: phosphopyruvate hydratase (EC 4.2.1.11). Genes: DDE83_004742 (A0A364N3S2)
  (2R)-2-phosphoglycerate = phosphoenolpyruvate + H2O [RHEA:10164]
Step 5 of 5: pyruvate kinase (EC 2.7.1.40). Genes: DDE83_000944 (A0A364NEL9)
  pyruvate + ATP = phosphoenolpyruvate + ADP + H(+) [RHEA:18157]

Not placed at a step:
Other members. Genes: DDE83_005425 (A0A364N1P1), DDE83_004833 (A0A364N367), DDE83_002200 (A0A364NAZ3)
